Organism: Pontibacter burrus. Proteins placed by automatic annotation (unreviewed entries).

Sub-pathway: 2-amino-4-hydroxy-6-hydroxymethyl-7,8-dihydropteridine diphosphate from 7,8-dihydroneopterin triphosphate
Step 3 of 4: dihydroneopterin aldolase (EC 4.1.2.25). Genes: folB (GXP69_09920, A0A6B3LX22)
  7,8-dihydroneopterin = 6-hydroxymethyl-7,8-dihydropterin + glycolaldehyde [RHEA:10540]

Sub-pathway: 5,6,7,8-tetrahydrofolate from 7,8-dihydrofolate
Step 1 of 1: dihydrofolate reductase (EC 1.5.1.3). Genes: GXP69_06390 (A0A6B3LSV9)
  (6S)-5,6,7,8-tetrahydrofolate + NADP(+) = 7,8-dihydrofolate + NADPH + H(+) [RHEA:15009]

Not placed at a step:
Other members. Genes: folK (GXP69_11750, A0A6B3LNK5)

Pathway: tetrahydrofolate biosynthesis (cofactor biosynthesis) in Pontibacter burrus.
